MapMan bin: Cell cycle organisation > mitosis and meiosis > meiotic recombination > meiotic exit > meiotic exit regulator (MS5/TDM1)
Species: Lactuca sativa
Database: MapMan bin assignment (PLAZA 5.0)
Identifier: 13.3.5.6.1
Parent bin: Cell cycle organisation > mitosis and meiosis > meiotic recombination > meiotic exit

Genes assigned to this bin (3):
- Lsat_1_v5_gn_3_41501
- Lsat_1_v5_gn_3_72560
- Lsat_1_v5_gn_8_132041
